UDP-N-acetyl-alpha-D-glucosamine biosynthesis in Saliterribacillus persicus

Class: Nucleotide-sugar biosynthesis. Proteins placed by automatic annotation (unreviewed entries).

Sub-pathway: UDP-N-acetyl-alpha-D-glucosamine from N-acetyl-alpha-D-glucosamine 1-phosphate
Step 1 of 1: UDP-N-acetylglucosamine diphosphorylase (EC 2.7.7.23); glucosamine-1-phosphate N-acetyltransferase (EC 2.3.1.157). Genes: glmU (DFR57_12035, A0A368XAK0)
  N-acetyl-alpha-D-glucosamine 1-phosphate + UTP + H(+) = UDP-N-acetyl-alpha-D-glucosamine + diphosphate [RHEA:13509]
  alpha-D-glucosamine 1-phosphate + acetyl-CoA = N-acetyl-alpha-D-glucosamine 1-phosphate + CoA + H(+) [RHEA:13725]
